Pathway: Fatty acid biosynthesis - Flagellimonas oceani
KEGG pathway mut00061
Organism: Flagellimonas oceani (Prokaryotes > Bacteria > Bacteroidota > Flagellimonas)
The steps and any description are KEGG's general ones. This genome's genes are matched to them by orthology.
Class: Metabolism > Lipid metabolism

## Fatty acid biosynthesis, elongation (module M00083, complete in this genome)
1. Acetyl-[acyl-carrier protein] + Malonyl-[acyl-carrier protein] => Acetoacetyl-[acp]. Acetyl-[acyl-carrier protein] + Malonyl-[acyl-carrier protein] <=> Acetoacetyl-[acp] + CO2 + Acyl-carrier protein (R04355, EC 2.3.1.179, 2.3.1.41). Catalysed by 3-oxoacyl-[acyl-carrier-protein] synthase I: GVT53_13925; 3-oxoacyl-[acyl-carrier-protein] synthase II: fabF (GVT53_16365).
2. Acetoacetyl-[acp] <=> (3R)-3-Hydroxybutanoyl-[acyl-carrier protein]. (3R)-3-Hydroxybutanoyl-[acyl-carrier protein] + NADP+ <=> Acetoacetyl-[acp] + NADPH + H+ (R04533, EC 1.1.1.100). Catalysed by 3-oxoacyl-[acyl-carrier protein] reductase: GVT53_02230, GVT53_02240, GVT53_04555, GVT53_06650, fabG (GVT53_07370), GVT53_13700, GVT53_18475.
3. (3R)-3-Hydroxybutanoyl-[acyl-carrier protein] <=> But-2-enoyl-[acyl-carrier protein]. (3R)-3-Hydroxybutanoyl-[acyl-carrier protein] <=> But-2-enoyl-[acyl-carrier protein] + H2O (R04428, EC 4.2.1.59). Catalysed by 3-hydroxyacyl-[acyl-carrier-protein] dehydratase: GVT53_13930; UDP-3-O-[3-hydroxymyristoyl] N-acetylglucosamine deacetylase / 3-hydroxyacyl-[acyl-carrier-protein] dehydratase: GVT53_07345.
4. But-2-enoyl-[acyl-carrier protein] <=> Butyryl-[acp]. Butyryl-[acp] + NAD+ <=> But-2-enoyl-[acyl-carrier protein] + NADH + H+ (R04429, EC 1.3.1.9). Catalysed by enoyl-[acyl-carrier protein] reductase I: GVT53_08720; enoyl-[acyl-carrier protein] reductase II: GVT53_03255. Alternatively: Butyryl-[acp] + NADP+ <=> But-2-enoyl-[acyl-carrier protein] + NADPH + H+ (R04430, EC 1.3.1.10, 1.3.1.104). Catalysed by enoyl-[acyl-carrier protein] reductase I: GVT53_08720; enoyl-[acyl-carrier protein] reductase III: GVT53_13935.
5. Butyryl-[acp] + Malonyl-[acyl-carrier protein] => 3-Oxohexanoyl-[acp]. Butyryl-[acp] + Malonyl-[acyl-carrier protein] <=> 3-Oxohexanoyl-[acp] + CO2 + Acyl-carrier protein (R04952, EC 2.3.1.179, 2.3.1.41). Catalysed by 3-oxoacyl-[acyl-carrier-protein] synthase I: GVT53_13925; 3-oxoacyl-[acyl-carrier-protein] synthase II: fabF.
6. 3-Oxohexanoyl-[acp] <=> (3R)-3-Hydroxyhexanoyl-[acyl-carrier protein]. (3R)-3-Hydroxyhexanoyl-[acyl-carrier protein] + NADP+ <=> 3-Oxohexanoyl-[acp] + NADPH + H+ (R04953, EC 1.1.1.100). Catalysed by 3-oxoacyl-[acyl-carrier protein] reductase: GVT53_02230, GVT53_02240, GVT53_04555, GVT53_06650, fabG, GVT53_13700, GVT53_18475.
7. (3R)-3-Hydroxyhexanoyl-[acyl-carrier protein] <=> trans-Hex-2-enoyl-[acp]. (3R)-3-Hydroxyhexanoyl-[acyl-carrier protein] <=> trans-Hex-2-enoyl-[acp] + H2O (R04954, EC 4.2.1.59). Catalysed by 3-hydroxyacyl-[acyl-carrier-protein] dehydratase: GVT53_13930; UDP-3-O-[3-hydroxymyristoyl] N-acetylglucosamine deacetylase / 3-hydroxyacyl-[acyl-carrier-protein] dehydratase: GVT53_07345.
8. trans-Hex-2-enoyl-[acp] <=> Hexanoyl-[acp]. Hexanoyl-[acp] + NAD+ <=> trans-Hex-2-enoyl-[acp] + NADH + H+ (R04955, EC 1.3.1.9). Catalysed by enoyl-[acyl-carrier protein] reductase I: GVT53_08720; enoyl-[acyl-carrier protein] reductase II: GVT53_03255. Alternatively: Hexanoyl-[acp] + NADP+ <=> trans-Hex-2-enoyl-[acp] + NADPH + H+ (R04956, EC 1.3.1.10, 1.3.1.104). Catalysed by enoyl-[acyl-carrier protein] reductase I: GVT53_08720; enoyl-[acyl-carrier protein] reductase III: GVT53_13935.
9. Hexanoyl-[acp] + Malonyl-[acyl-carrier protein] => 3-Oxooctanoyl-[acp]. Hexanoyl-[acp] + Malonyl-[acyl-carrier protein] <=> 3-Oxooctanoyl-[acp] + CO2 + Acyl-carrier protein (R04957, EC 2.3.1.179, 2.3.1.41). Catalysed by 3-oxoacyl-[acyl-carrier-protein] synthase I: GVT53_13925; 3-oxoacyl-[acyl-carrier-protein] synthase II: fabF.
10. 3-Oxooctanoyl-[acp] <=> (3R)-3-Hydroxyoctanoyl-[acyl-carrier protein]. (3R)-3-Hydroxyoctanoyl-[acyl-carrier protein] + NADP+ <=> 3-Oxooctanoyl-[acp] + NADPH + H+ (R04536, EC 1.1.1.100). Catalysed by 3-oxoacyl-[acyl-carrier protein] reductase: GVT53_02230, GVT53_02240, GVT53_04555, GVT53_06650, fabG, GVT53_13700, GVT53_18475.
11. (3R)-3-Hydroxyoctanoyl-[acyl-carrier protein] <=> trans-Oct-2-enoyl-[acp]. (3R)-3-Hydroxyoctanoyl-[acyl-carrier protein] <=> trans-Oct-2-enoyl-[acp] + H2O (R04537, EC 4.2.1.59). Catalysed by 3-hydroxyacyl-[acyl-carrier-protein] dehydratase: GVT53_13930; UDP-3-O-[3-hydroxymyristoyl] N-acetylglucosamine deacetylase / 3-hydroxyacyl-[acyl-carrier-protein] dehydratase: GVT53_07345.
12. trans-Oct-2-enoyl-[acp] <=> Octanoyl-[acp]. Octanoyl-[acp] + NAD+ <=> trans-Oct-2-enoyl-[acp] + NADH + H+ (R04958, EC 1.3.1.9). Catalysed by enoyl-[acyl-carrier protein] reductase I: GVT53_08720; enoyl-[acyl-carrier protein] reductase II: GVT53_03255. Alternatively: Octanoyl-[acp] + NADP+ <=> trans-Oct-2-enoyl-[acp] + NADPH + H+ (R04959, EC 1.3.1.10, 1.3.1.104). Catalysed by enoyl-[acyl-carrier protein] reductase I: GVT53_08720; enoyl-[acyl-carrier protein] reductase III: GVT53_13935.
13. Octanoyl-[acp] + Malonyl-[acyl-carrier protein] => 3-Oxodecanoyl-[acp]. Octanoyl-[acp] + Malonyl-[acyl-carrier protein] <=> 3-Oxodecanoyl-[acp] + CO2 + Acyl-carrier protein (R04960, EC 2.3.1.179, 2.3.1.41). Catalysed by 3-oxoacyl-[acyl-carrier-protein] synthase I: GVT53_13925; 3-oxoacyl-[acyl-carrier-protein] synthase II: fabF.
14. 3-Oxodecanoyl-[acp] <=> (3R)-3-Hydroxydecanoyl-[acyl-carrier protein]. (3R)-3-Hydroxydecanoyl-[acyl-carrier protein] + NADP+ <=> 3-Oxodecanoyl-[acp] + NADPH (R04534, EC 1.1.1.100). Catalysed by 3-oxoacyl-[acyl-carrier protein] reductase: GVT53_02230, GVT53_02240, GVT53_04555, GVT53_06650, fabG, GVT53_13700, GVT53_18475.
15. (3R)-3-Hydroxydecanoyl-[acyl-carrier protein] <=> trans-Dec-2-enoyl-[acp]. (3R)-3-Hydroxydecanoyl-[acyl-carrier protein] <=> trans-Dec-2-enoyl-[acp] + H2O (R04535, EC 4.2.1.59). Catalysed by 3-hydroxyacyl-[acyl-carrier-protein] dehydratase: GVT53_13930; UDP-3-O-[3-hydroxymyristoyl] N-acetylglucosamine deacetylase / 3-hydroxyacyl-[acyl-carrier-protein] dehydratase: GVT53_07345.
16. trans-Dec-2-enoyl-[acp] <=> Decanoyl-[acp]. Decanoyl-[acp] + NAD+ <=> trans-Dec-2-enoyl-[acp] + NADH + H+ (R04961, EC 1.3.1.9). Catalysed by enoyl-[acyl-carrier protein] reductase I: GVT53_08720; enoyl-[acyl-carrier protein] reductase II: GVT53_03255. Alternatively: Decanoyl-[acp] + NADP+ <=> trans-Dec-2-enoyl-[acp] + NADPH + H+ (R04962, EC 1.3.1.10, 1.3.1.104). Catalysed by enoyl-[acyl-carrier protein] reductase I: GVT53_08720; enoyl-[acyl-carrier protein] reductase III: GVT53_13935.
17. Decanoyl-[acp] + Malonyl-[acyl-carrier protein] => 3-Oxododecanoyl-[acp]. Decanoyl-[acp] + Malonyl-[acyl-carrier protein] <=> 3-Oxododecanoyl-[acp] + CO2 + Acyl-carrier protein (R04963, EC 2.3.1.179, 2.3.1.41). Catalysed by 3-oxoacyl-[acyl-carrier-protein] synthase I: GVT53_13925; 3-oxoacyl-[acyl-carrier-protein] synthase II: fabF.
18. 3-Oxododecanoyl-[acp] <=> (3R)-3-Hydroxydodecanoyl-[acyl-carrier protein]. (3R)-3-Hydroxydodecanoyl-[acyl-carrier protein] + NADP+ <=> 3-Oxododecanoyl-[acp] + NADPH + H+ (R04964, EC 1.1.1.100). Catalysed by 3-oxoacyl-[acyl-carrier protein] reductase: GVT53_02230, GVT53_02240, GVT53_04555, GVT53_06650, fabG, GVT53_13700, GVT53_18475.
19. (3R)-3-Hydroxydodecanoyl-[acyl-carrier protein] <=> trans-Dodec-2-enoyl-[acp]. (3R)-3-Hydroxydodecanoyl-[acyl-carrier protein] <=> trans-Dodec-2-enoyl-[acp] + H2O (R04965, EC 4.2.1.59). Catalysed by 3-hydroxyacyl-[acyl-carrier-protein] dehydratase: GVT53_13930; UDP-3-O-[3-hydroxymyristoyl] N-acetylglucosamine deacetylase / 3-hydroxyacyl-[acyl-carrier-protein] dehydratase: GVT53_07345.
20. trans-Dodec-2-enoyl-[acp] <=> Dodecanoyl-[acyl-carrier protein]. Dodecanoyl-[acyl-carrier protein] + NAD+ <=> trans-Dodec-2-enoyl-[acp] + NADH + H+ (R04724, EC 1.3.1.9). Catalysed by enoyl-[acyl-carrier protein] reductase I: GVT53_08720; enoyl-[acyl-carrier protein] reductase II: GVT53_03255. Alternatively: Dodecanoyl-[acyl-carrier protein] + NADP+ <=> trans-Dodec-2-enoyl-[acp] + NADPH + H+ (R04725, EC 1.3.1.10, 1.3.1.104). Catalysed by enoyl-[acyl-carrier protein] reductase I: GVT53_08720; enoyl-[acyl-carrier protein] reductase III: GVT53_13935.
21. Dodecanoyl-[acyl-carrier protein] + Malonyl-[acyl-carrier protein] => 3-Oxotetradecanoyl-[acp]. Dodecanoyl-[acyl-carrier protein] + Malonyl-[acyl-carrier protein] <=> 3-Oxotetradecanoyl-[acp] + CO2 + Acyl-carrier protein (R04726, EC 2.3.1.179, 2.3.1.41). Catalysed by 3-oxoacyl-[acyl-carrier-protein] synthase I: GVT53_13925; 3-oxoacyl-[acyl-carrier-protein] synthase II: fabF.
22. 3-Oxotetradecanoyl-[acp] <=> (3R)-3-Hydroxytetradecanoyl-[acyl-carrier protein]. (3R)-3-Hydroxytetradecanoyl-[acyl-carrier protein] + NADP+ <=> 3-Oxotetradecanoyl-[acp] + NADPH + H+ (R04566, EC 1.1.1.100). Catalysed by 3-oxoacyl-[acyl-carrier protein] reductase: GVT53_02230, GVT53_02240, GVT53_04555, GVT53_06650, fabG, GVT53_13700, GVT53_18475.
23. (3R)-3-Hydroxytetradecanoyl-[acyl-carrier protein] <=> trans-Tetradec-2-enoyl-[acp]. (3R)-3-Hydroxytetradecanoyl-[acyl-carrier protein] <=> trans-Tetradec-2-enoyl-[acp] + H2O (R04568, EC 4.2.1.59). Catalysed by 3-hydroxyacyl-[acyl-carrier-protein] dehydratase: GVT53_13930; UDP-3-O-[3-hydroxymyristoyl] N-acetylglucosamine deacetylase / 3-hydroxyacyl-[acyl-carrier-protein] dehydratase: GVT53_07345.
24. trans-Tetradec-2-enoyl-[acp] <=> Tetradecanoyl-[acp]. Tetradecanoyl-[acp] + NAD+ <=> trans-Tetradec-2-enoyl-[acp] + NADH + H+ (R04966, EC 1.3.1.9). Catalysed by enoyl-[acyl-carrier protein] reductase I: GVT53_08720; enoyl-[acyl-carrier protein] reductase II: GVT53_03255. Alternatively: Tetradecanoyl-[acp] + NADP+ <=> trans-Tetradec-2-enoyl-[acp] + NADPH + H+ (R04967, EC 1.3.1.10, 1.3.1.104). Catalysed by enoyl-[acyl-carrier protein] reductase I: GVT53_08720; enoyl-[acyl-carrier protein] reductase III: GVT53_13935.
25. Tetradecanoyl-[acp] + Malonyl-[acyl-carrier protein] => 3-Oxohexadecanoyl-[acp]. Tetradecanoyl-[acp] + Malonyl-[acyl-carrier protein] <=> 3-Oxohexadecanoyl-[acp] + CO2 + Acyl-carrier protein (R04968, EC 2.3.1.179, 2.3.1.41). Catalysed by 3-oxoacyl-[acyl-carrier-protein] synthase I: GVT53_13925; 3-oxoacyl-[acyl-carrier-protein] synthase II: fabF.
26. 3-Oxohexadecanoyl-[acp] <=> (3R)-3-Hydroxypalmitoyl-[acyl-carrier protein]. (3R)-3-Hydroxypalmitoyl-[acyl-carrier protein] + NADP+ <=> 3-Oxohexadecanoyl-[acp] + NADPH + H+ (R04543, EC 1.1.1.100). Catalysed by 3-oxoacyl-[acyl-carrier protein] reductase: GVT53_02230, GVT53_02240, GVT53_04555, GVT53_06650, fabG, GVT53_13700, GVT53_18475.
27. (3R)-3-Hydroxypalmitoyl-[acyl-carrier protein] <=> trans-Hexadec-2-enoyl-[acp]. (3R)-3-Hydroxypalmitoyl-[acyl-carrier protein] <=> trans-Hexadec-2-enoyl-[acp] + H2O (R04544, EC 4.2.1.59). Catalysed by 3-hydroxyacyl-[acyl-carrier-protein] dehydratase: GVT53_13930; UDP-3-O-[3-hydroxymyristoyl] N-acetylglucosamine deacetylase / 3-hydroxyacyl-[acyl-carrier-protein] dehydratase: GVT53_07345.
28. trans-Hexadec-2-enoyl-[acp] <=> Hexadecanoyl-[acp]. Hexadecanoyl-[acp] + NAD+ <=> trans-Hexadec-2-enoyl-[acp] + NADH + H+ (R04969, EC 1.3.1.9). Catalysed by enoyl-[acyl-carrier protein] reductase I: GVT53_08720; enoyl-[acyl-carrier protein] reductase II: GVT53_03255. Alternatively: Hexadecanoyl-[acp] + NADP+ <=> trans-Hexadec-2-enoyl-[acp] + NADPH + H+ (R04970, EC 1.3.1.10, 1.3.1.104). Catalysed by enoyl-[acyl-carrier protein] reductase I: GVT53_08720; enoyl-[acyl-carrier protein] reductase III: GVT53_13935.

## Fatty acid biosynthesis, initiation (module M00082, complete in this genome)
1. Acetyl-CoA <=> Malonyl-CoA. ATP + Acetyl-CoA + HCO3- <=> ADP + Orthophosphate + Malonyl-CoA (R00742, EC 6.4.1.2). Catalysed by acetyl-CoA carboxylase, biotin carboxylase subunit: accC (GVT53_16660); acetyl-CoA carboxylase carboxyl transferase subunit alpha: GVT53_03025; acetyl-CoA carboxylase carboxyl transferase subunit beta: GVT53_01050; acetyl-CoA carboxylase biotin carboxyl carrier protein: accB (GVT53_16655).
2. Malonyl-CoA => Malonyl-[acyl-carrier protein]. Malonyl-CoA + Acyl-carrier protein <=> CoA + Malonyl-[acyl-carrier protein] (R01626, EC 2.3.1.39). Catalysed by [acyl-carrier-protein] S-malonyltransferase: fabD (GVT53_00020).
3. From the substrate of step 1: Acetyl-CoA => Acetyl-[acyl-carrier protein]. Reaction R01624. No gene is listed for this step.
4. Acetyl-[acyl-carrier protein] + Malonyl-[acyl-carrier protein] => Acetoacetyl-[acp]. Reaction R04355 (GVT53_13925, fabF), as in step 1 of module M00083.
Alternative to steps 3-4: Acetyl-CoA + Malonyl-[acyl-carrier protein] => Acetoacetyl-[acp]. Acetyl-CoA + Malonyl-[acyl-carrier protein] <=> Acetoacetyl-[acp] + CoA + CO2 (R10707, EC 2.3.1.180). Catalysed by 3-oxoacyl-[acyl-carrier-protein] synthase III: GVT53_01880, GVT53_13785, GVT53_16650.

## Further reactions
Hexadecanoic acid => Palmitoyl-CoA. ATP + Hexadecanoic acid + CoA <=> AMP + Palmitoyl-CoA + Diphosphate (R01280, EC 6.2.1.3). Catalysed by long-chain-fatty-acid---CoA ligase: GVT53_09405.
Acyl-[acyl-carrier protein] + Malonyl-[acyl-carrier protein] => 3-Oxoacyl-[acyl-carrier protein]. Acyl-[acyl-carrier protein] + Malonyl-[acyl-carrier protein] <=> 3-Oxoacyl-[acyl-carrier protein] + CO2 + Acyl-carrier protein (R02768, EC 2.3.1.179, 2.3.1.41). Catalysed by 3-oxoacyl-[acyl-carrier-protein] synthase I: GVT53_13925; 3-oxoacyl-[acyl-carrier-protein] synthase II: fabF.
3-Oxoacyl-[acyl-carrier protein] <=> (3R)-3-Hydroxyacyl-[acyl-carrier protein]. (3R)-3-Hydroxyacyl-[acyl-carrier protein] + NADP+ <=> 3-Oxoacyl-[acyl-carrier protein] + NADPH + H+ (R02767, EC 1.1.1.100). Catalysed by 3-oxoacyl-[acyl-carrier protein] reductase: GVT53_02230, GVT53_02240, GVT53_04555, GVT53_06650, fabG, GVT53_13700, GVT53_18475.
(3R)-3-Hydroxyacyl-[acyl-carrier protein] <=> trans-2,3-Dehydroacyl-[acyl-carrier protein]. (3R)-3-Hydroxyacyl-[acyl-carrier protein] <=> trans-2,3-Dehydroacyl-[acyl-carrier protein] + H2O (R10208, EC 4.2.1.59). Catalysed by 3-hydroxyacyl-[acyl-carrier-protein] dehydratase: GVT53_13930; UDP-3-O-[3-hydroxymyristoyl] N-acetylglucosamine deacetylase / 3-hydroxyacyl-[acyl-carrier-protein] dehydratase: GVT53_07345.
trans-2,3-Dehydroacyl-[acyl-carrier protein] <=> Acyl-[acyl-carrier protein]. Acyl-[acyl-carrier protein] + NAD+ <=> trans-2,3-Dehydroacyl-[acyl-carrier protein] + NADH + H+ (R01403, EC 1.3.1.9). Catalysed by enoyl-[acyl-carrier protein] reductase I: GVT53_08720; enoyl-[acyl-carrier protein] reductase II: GVT53_03255.
trans-2,3-Dehydroacyl-[acyl-carrier protein] <=> Acyl-[acyl-carrier protein]. Acyl-[acyl-carrier protein] + NADP+ <=> trans-2,3-Dehydroacyl-[acyl-carrier protein] + NADPH + H+ (R01404, EC 1.3.1.10, 1.3.1.104). Catalysed by enoyl-[acyl-carrier protein] reductase I: GVT53_08720; enoyl-[acyl-carrier protein] reductase III: GVT53_13935.
Hexadecanoyl-[acp] + Malonyl-[acyl-carrier protein] => 3-Oxostearoyl-[acp]. Hexadecanoyl-[acp] + Malonyl-[acyl-carrier protein] <=> 3-Oxostearoyl-[acp] + Acyl-carrier protein + CO2 (R07762, EC 2.3.1.179, 2.3.1.41). Catalysed by 3-oxoacyl-[acyl-carrier-protein] synthase I: GVT53_13925; 3-oxoacyl-[acyl-carrier-protein] synthase II: fabF.
3-Oxostearoyl-[acp] <=> (3R)-3-Hydroxyoctadecanoyl-[acyl-carrier protein]. 3-Oxostearoyl-[acp] + NADPH + H+ <=> (3R)-3-Hydroxyoctadecanoyl-[acyl-carrier protein] + NADP+ (R07763, EC 1.1.1.100). Catalysed by 3-oxoacyl-[acyl-carrier protein] reductase: GVT53_02230, GVT53_02240, GVT53_04555, GVT53_06650, fabG, GVT53_13700, GVT53_18475.
(3R)-3-Hydroxyoctadecanoyl-[acyl-carrier protein] <=> (2E)-Octadecenoyl-[acp]. (3R)-3-Hydroxyoctadecanoyl-[acyl-carrier protein] <=> (2E)-Octadecenoyl-[acp] + H2O (R07764, EC 2.3.1.-, 4.2.1.-). Catalysed by 3-hydroxyacyl-[acyl-carrier-protein] dehydratase: GVT53_13930.
(2E)-Octadecenoyl-[acp] <=> Octadecanoyl-[acyl-carrier protein]. (2E)-Octadecenoyl-[acp] + NADH + H+ <=> Octadecanoyl-[acyl-carrier protein] + NAD+ (R07765, EC 1.3.1.9). Catalysed by enoyl-[acyl-carrier protein] reductase I: GVT53_08720; enoyl-[acyl-carrier protein] reductase II: GVT53_03255.
Octadecanoyl-[acyl-carrier protein] => Oleoyl-[acyl-carrier protein]. Octadecanoyl-[acyl-carrier protein] + 2 Reduced ferredoxin + Oxygen + 2 H+ <=> Oleoyl-[acyl-carrier protein] + 2 Oxidized ferredoxin + 2 H2O (R03370, EC 1.14.19.2). Catalysed by acyl-[acyl-carrier protein] desaturase: GVT53_16165.
Hexadecanoyl-[acp] => Hexadecenoyl-[acyl-carrier protein]. Hexadecanoyl-[acp] + 2 Reduced ferredoxin + Oxygen + 2 H+ <=> Hexadecenoyl-[acyl-carrier protein] + 2 Oxidized ferredoxin + 2 H2O (R08161, EC 1.14.19.2). Catalysed by acyl-[acyl-carrier protein] desaturase: GVT53_16165.
Long-chain fatty acid => Long-chain acyl-CoA. ATP + Long-chain fatty acid + CoA <=> AMP + Diphosphate + Long-chain acyl-CoA (R00390, EC 6.2.1.3). Catalysed by long-chain-fatty-acid---CoA ligase: GVT53_09405.

## Other genes on the map
GVT53_13920: acyl carrier protein [K02078]
GVT53_16370: acyl carrier protein [K02078]

## Modules complete in this genome
beta-Oxidation, acyl-CoA synthesis (M00086)
Fatty acid biosynthesis, initiation (M00082)
Fatty acid biosynthesis, elongation (M00083)
